# DNA replication - Sphingomonas paeninsulae
KEGG pathway spha03030
Organism: Sphingomonas paeninsulae (Prokaryotes > Bacteria > Alphaproteobacteria > Sphingomonas)
Derived from the reference map by orthology, which does not show that the pathway is active here.
Class: Genetic Information Processing > Replication and repair

A complex network of interacting proteins and enzymes is required for DNA replication. Generally, DNA replication follows a multistep enzymatic pathway. At the DNA replication fork, a DNA helicase (DnaB or MCM complex) precedes the DNA synthetic machinery and unwinds the duplex parental DNA in cooperation with the SSB or RPA. On the leading strand, replication occurs continuously in a 5 to 3 direction, whereas on the lagging strand, DNA replication occurs discontinuously by synthesis and joining of short Okazaki fragments. In prokaryotes, the leading strand replication apparatus consists of a DNA polymerase (pol III core), a sliding clamp (beta), and a clamp loader (gamma delta complex). The DNA primase (DnaG) is needed to form RNA primers. Normally, during replication of the lagging-strand DNA template, an RNA primer is removed either by an RNase H or by the 5 to 3 exonuclease activity of DNA pol I, and the DNA ligase joins the Okazaki fragments. In eukaryotes, three DNA polymerases (alpha, delta, and epsilon) have been identified. DNA primase forms a permanent complex with DNA polymerase alpha. PCNA and RFC function as a clamp and a clamp loader. FEN 1 and RNase H1 remove the RNA from the Okazaki fragments and DNA ligase I joins the DNA.

## Genes
* D3Y57_12365: DNA polymerase III subunit epsilon [K02342; EC 2.7.7.7]
* D3Y57_14330: AAA family ATPase [K02343; EC 2.7.7.7]
* D3Y57_18540: DNA polymerase III subunit gamma/tau [K02343; EC 2.7.7.7]
* D3Y57_06305: AAA family ATPase [K02341; EC 2.7.7.7]
* D3Y57_12295: DNA polymerase III subunit delta [K02340; EC 2.7.7.7]
* D3Y57_10075: DNA polymerase III subunit beta [K02338; EC 2.7.7.7]
* D3Y57_16620: replicative DNA helicase [K02314; EC 5.6.2.3]
* D3Y57_14270: virulence-associated protein E [K02316; EC 2.7.7.101]
* D3Y57_00740: single-stranded DNA-binding protein [K03111]
* D3Y57_00925: single-stranded DNA-binding protein [K03111]
* ssb (D3Y57_10485): single-stranded DNA-binding protein [K03111]
* D3Y57_14920: reverse transcriptase-like protein [K03469; EC 3.1.26.4]
* D3Y57_16520: ribonuclease HI [K03469; EC 3.1.26.4]
* D3Y57_07175: ribonuclease HII [K03470; EC 3.1.26.4]
* polA (D3Y57_12145): DNA polymerase I [K02335; EC 2.7.7.7]
* ligA (D3Y57_17420): NAD-dependent DNA ligase LigA [K01972; EC 6.5.1.2]
